MapMan bin: Protein translocation > mitochondrion > outer mitochondrion membrane SAM insertion system
Species: Olea europaea
Database: MapMan bin assignment (PLAZA 5.0)
Identifier: 23.2.2
Parent bin: Protein translocation > mitochondrion
Child terms with annotated genes: Protein translocation > mitochondrion > outer mitochondrion membrane SAM insertion system > component SAM/Tob55 (3); Protein translocation > mitochondrion > outer mitochondrion membrane SAM insertion system > component Metaxin (1)

Protein translocation > mitochondrion > outer mitochondrion membrane SAM insertion system > component SAM/Tob55 (3):
Oeu011113.1, Oeu051627.1, Oeu059714.1

Protein translocation > mitochondrion > outer mitochondrion membrane SAM insertion system > component Metaxin (1):
Oeu000976.1
